EMBL GEMs Bifidobacterium cuniculi LMG 10738: genome-scale metabolic model of Bifidobacterium cuniculi LMG 10738
Built automatically with CarveMe from the RefSeq genome (Machado et al. 2018, PMID 30192979).

The model has 1080 reactions, 813 metabolites and 438 genes. Metabolites by compartment: cytosol 571, extracellular space 122, periplasm 120.
The model file names no subsystems; reactions are grouped by the subsystem or pathway that their identifiers have in BiGG, VMH, KEGG or MetaCyc, so a group may be only a fragment of its pathway.

Subsystems (reactions, genes):
- Exchange and demand reactions: 122, 0
- Transport, Inner Membrane: 99, 37
- Glycerophospholipid metabolism: 95, 8
- Cell Envelope Biosynthesis: 68, 31
- Nucleotide Salvage Pathway: 68, 26
- Transport: 66, 49
- Cofactor and Prosthetic Group Biosynthesis: 62, 45
- Alternate Carbon Metabolism: 60, 48
- Transport, Outer Membrane Porin: 35, 1
- Transport, extracellular: 32, 17
- Inorganic Ion Transport and Metabolism: 29, 9
- Purine and Pyrimidine Biosynthesis: 24, 24
- Methionine Metabolism: 22, 13
- Tyrosine, Tryptophan, and Phenylalanine Metabolism: 20, 20
- Arginine and proline metabolism: 18, 14
- Glycolysis / Gluconeogenesis: 18, 22
- Valine, leucine, and isoleucine metabolism: 16, 10
- Threonine and Lysine Metabolism: 12, 15
- Reactions with no subsystem: 12, 6
- Histidine metabolism: 10, 9
- Pentose phosphate pathway: 9, 7
- Cysteine Metabolism: 8, 8
- Folate Metabolism: 8, 5
- Pyruvate metabolism: 7, 8
- Citric Acid Cycle: 7, 8
- Glycine and Serine Metabolism: 7, 9
- Transport, Outer Membrane: 5, 0
- Alanine and Aspartate Metabolism: 5, 7
- 4 hydroxyphenylacetate catabolism: 5, 2
- Polyprenyl Metabolism: 5, 2
- Methylglyoxal Metabolism: 4, 4
- Galactose metabolism: 4, 3
- Xylan Metabolism: 4, 2
- Vitamins and Cofactor Biosynthesis: 4, 2
- Carbohydrates and related molecules: 3, 3
- Membrane Lipid Metabolism: 3, 0
- Butanoate metabolism: 3, 2
- Nucleotide Metabolism: 3, 3
- Starch and sucrose metabolism: 3, 6
- Oxidative Phosphorylation: 3, 4
- Folate biosynthesis: 3, 0
- Energy Metabolism: 3, 1
- TCA cycle: 3, 2
- Glyoxylate and dicarboxylate metabolism: 3, 0
- Nitrogen metabolism: 3, 1
- Mannan Metabolism: 3, 1
- Amino acids and related molecules: 3, 2
- Anaplerotic Reactions: 3, 3
- PHAs Metabolism: 2, 0
- Nucleotides and nucleic acids: 2, 2
- Nucleotides: 2, 1
- Glycerolipid metabolism: 2, 2
- Aromatic Compound degradation: 2, 0
- Purine metabolism: 2, 1
- Pyrimidine metabolism: 2, 1
- Fatty acid activation: 2, 3
- Glucan Metabolism: 2, 2
- Glutamate metabolism: 2, 3
- Glycine, serine, alanine, and threonine metabolism: 2, 2
- Biomass and maintenance functions: 2, 2
- Amino Acid Metabolism: 2, 4
- Gluconeogenesis: 2, 0
- Fatty Acid Metabolism: 2, 0
- Respiration: 2, 2
- Aminosugars metabolism: 1, 1
- Carbohydrate Metabolism: 1, 0
- Purine metabolism (De novo): 1, 2
- Murein Recycling: 1, 0
- Stickland Reaction: 1, 0
- Redox Metabolism: 1, 1
- ARG transport: 1, 1
- Cellulose Metabolism: 1, 1
- UTP/CTP de novo Synthesis: 1, 1
- Phosphate and sulfur: 1, 0
- Membrane bioenergetics: 1, 1
- Glycine, serine and threonine metabolism: 1, 0
- One carbon pool by folate: 1, 0
- Putative Transporters: 1, 1
- Glyoxylate Metabolism: 1, 1
- Calvin cycle/Pentose phosphate pathway: 1, 0
- Tyrosine metabolism: 1, 1
- Central Metabolism: 1, 1
- Laminarine Metabolism: 1, 2
- Inositol phosphate metabolism: 1, 1
- NAD Metabolism: 1, 2
- Nicotinate and nicotinamide metabolism: 1, 1
- Sulfur metabolism: 1, 0
- CoA Biosynthesis: 1, 0
- Starch metabolism: 1, 1
- Raffinose Metabolism: 1, 1
- Alternate Carbon source: 1, 1
- Fructose and mannose metabolism: 1, 0
- Secondary transporters: 1, 1
- Glycogen and sucrose metabolism: 1, 0
- Oxidoreduction of electron transfer metabolites: 1, 0
- Lipopolysaccharide biosynthesis: 1, 1
- Cofactor and Prosthetic Group Metabolism: 1, 2
- Nucleotide interconversion: 1, 0
- Thiamine metabolism: 1, 1
- Tryptophan metabolism: 1, 1

Biomass reaction Biomass reaction: 0.000215957 10-Formyltetrahydrofolate + 0.497466 L-Alanine + 0.000215957 S-Adenosyl-L-methionine + 0.286451 L-Arginine + 0.233442 L-Asparagine + 0.233442 L-Aspartate + 52.4155 ATP + 0.00504062 Calcium + 0.00504062 Chloride + 0.000557809 Coenzyme A + 9.68419e-05 Co2+ + 0.129292 CTP + 0.000686609 Cu2+ + 0.0886878 L-Cysteine + 0.0253397 DATP + 0.0261638 DCTP + 0.0261638 DGTP + 0.0253397 DTTP + 0.000215957 Flavin adenine dinucleotide oxidized + 0.00650293 Fe2+ + 0.00756142 Fe3+ + 0.254849 L-Glutamine + 0.254849 L-Glutamate + 0.59329 Glycine + 0.208303 GTP + 47.0666 H2O + 0.0917461 L-Histidine + 0.281354 L-Isoleucine + 0.189029 Potassium + 0.436303 L-Leucine + 0.332324 L-Lysine + 0.148832 L-Methionine + 0.00840103 Magnesium + 0.000215957 5,10-Methylenetetrahydrofolate + 0.000669178 Mn2+ + 9.68419e-05 Menaquinol 8 + 0.00177318 Nicotinamide adenine dinucleotide + 0.000432883 Nicotinamide adenine dinucleotide phosphate + 0.179414 L-Phenylalanine + 0.214074 L-Proline + 0.000215957 Pyridoxal 5'-phosphate + 0.000215957 Riboflavin + 0.208977 L-Serine + 0.004201 Sulfate + 0.000215957 5,6,7,8-Tetrahydrofolate + 0.000215957 Thiamine diphosphate + 0.245675 L-Threonine + 0.0550478 L-Tryptophan + 0.133541 L-Tyrosine + 0.0968419 Undecaprenyl-diphospho-N-acetylmuramoyl-(N-acetylglucosamine)-L-ala-D-glu-meso-2,6-diaminopimeloyl-D-ala-D-ala + 0.139553 UTP + 0.409798 L-Valine + 0.000330231 Zinc => 52.2462 ADP + 52.2462 H+ + 52.242 Phosphate + 0.749462 Diphosphate